Hexose metabolism in Streptomyces sparsogenes DSM 40356

Class: Carbohydrate metabolism. Proteins placed by automatic annotation (unreviewed entries).

Member: aldose 1-epimerase (EC 5.1.3.3). Genes: SPAR_26321 (A0A1R1SE18), SPAR_17730 (A0A1R1SIG3)
  alpha-D-glucose = beta-D-glucose [RHEA:10264]
